Organism: Tarenaya hassleriana
Source: MapMan bin assignment (PLAZA 5.0)

Genes assigned to this bin (3):
- THA.LOC104808195
- THA.LOC104824620
- THA.LOC104823324

MapMan bin: Protein modification > phosphorylation > CMGC protein kinase superfamily > protein kinase (STN)
Identifier: 18.4.3.8
Parent bin: Protein modification > phosphorylation > CMGC protein kinase superfamily
